AGORA2 Stenotrophomonas maltophilia Ab55555: Exchange/demand reaction
Organism: Stenotrophomonas maltophilia Ab55555
134 reactions and 115 genes.

1. Demand for ATP, Cytosolic (DM_atp_c_)
   ATP + H2O -> ADP + H+ + phosphate  (cytosol)

2. DNA replication (dreplication)
   -> DNA replication  (cytosol)
   Genes: (A1OC_RS20070 or A1OC_RS22520 or WP_005407802.1) and (WP_005411733.1 or A1OC_RS00260) and (dnaA or A1OC_RS00275) and A1OC_RS06095 and (WP_005410585.1 or WP_005409689.1) and A1OC_RS07685 and (A1OC_RS07725 or WP_005410218.1) and (WP_005411198.1 or A1OC_RS02850) and unknown gene and A1OC_RS13585 and A1OC_RS15315 and A1OC_RS00770 and A1OC_RS07160 and A1OC_RS15165 and (WP_003098976.1 or WP_005408464.1 or A1OC_RS16535) and A1OC_RS00270 and A1OC_RS07155 and unknown gene and A1OC_RS17385 and A1OC_RS07700 and unknown gene and A1OC_RS17280 and A1OC_RS02800

3. Protein biosynthesis (pbiosynthesis)
   -> Protein biosynthesis  (cytosol)
   Genes: A1OC_RS17990 and A1OC_RS17995 and A1OC_RS20315 and A1OC_RS17960 and A1OC_RS20215 and A1OC_RS17940 and A1OC_RS20055 and A1OC_RS11565 and A1OC_RS17885 and A1OC_RS02295 and A1OC_RS04985 and A1OC_RS17920 and A1OC_RS17845 and A1OC_RS06630 and A1OC_RS00590 and A1OC_RS19045 and A1OC_RS13430 and A1OC_RS07680 and A1OC_RS17910 and A1OC_RS16060 and A1OC_RS17930 and A1OC_RS16075 and A1OC_RS18015 and A1OC_RS07675 and A1OC_RS17915 and A1OC_RS07900 and A1OC_RS02290 and A1OC_RS18020 and A1OC_RS17875 and unknown gene and A1OC_RS17860 and A1OC_RS17950 and A1OC_RS17905 and A1OC_RS15905 and A1OC_RS17955 and A1OC_RS17890 and A1OC_RS17900 and unknown gene and A1OC_RS16085 and A1OC_RS17945 and A1OC_RS15240 and A1OC_RS00280 and A1OC_RS17855 and (WP_005411191.1 or A1OC_RS02885) and A1OC_RS07655 and A1OC_RS00750 and A1OC_RS17975 and A1OC_RS06945 and A1OC_RS17935 and A1OC_RS06575 and unknown gene and A1OC_RS06020 and A1OC_RS00585 and A1OC_RS17330 and A1OC_RS20535 and A1OC_RS06610 and A1OC_RS17880 and A1OC_RS17970 and A1OC_RS17895 and A1OC_RS15535 and A1OC_RS06625 and A1OC_RS17865 and A1OC_RS07670 and A1OC_RS00755 and A1OC_RS17925 and A1OC_RS16090 and A1OC_RS11215 and A1OC_RS18010 and unknown gene and A1OC_RS04435 and A1OC_RS06185 and A1OC_RS12200 and A1OC_RS17965 and unknown gene and A1OC_RS06085 and A1OC_RS15890 and A1OC_RS06620

4. RNA transcription (rtranscription)
   -> RNA transcription  (cytosol)
   Genes: A1OC_RS03635 and unknown gene and A1OC_RS15895 and (A1OC_RS05790 or rnc) and unknown genes and A1OC_RS06555 and (A1OC_RS22495 or A1OC_RS02945 or rpoD) and A1OC_RS18005 and A1OC_RS18000 and (A1OC_RS0122475 or WP_043035331.1) and A1OC_RS17850

Boundary reactions, cytosol, leaves the system: 2-(Hydroxymethyl)phenol; 4-Hydroxy-benzyl alcohol; 5-deoxyribose; 5-Methylthio-D-ribose; S-Adenosyl-4-methylthio-2-oxobutanoate; Biotin; 5-Deoxyadenosine; [ThiS protein].

Boundary reactions, extracellular space, both ways: 1,5-Diaminopentane; 2-Hydroxyphenylacetate; 5-Fluorouracil; 7-Aminoclonazepam; chenodeoxycholate; Acetate; Acetoacetate; N-acetyl-D-glucosamine; 2-Oxoglutarate; D-alanine; L-alanine; 7-Amino Nitrozepam; Arbutin; L-arginine; Arsenobetaine; arsenite; arsenate; N(alpha)-Benzyloxycarbonyl-L-leucine; Butyrate; benzoate; Benzamide; calcium(2+); Cob(I)alamin; Cadmium; cellobiose; Chloramphenicol; Choline; Cholate; Citrate; Chloride; Carbon dioxide; Co2+; Cu2+; Clonazepam; deoxycholic acid; laurate; glycochenodeoxycholate; 1,4-Dihydroxy-2-naphthoyl-CoA; Diacetyl; 5-Fluorocytosine; Fe2+; Fe3+; Folate; D-Fructose; Fumarate; D-Galactose; galactitol; D-Glucosamine; glycolaldehyde; glycocholate; D-glucose; L-glutamate; Glycine; glycine betaine; Glycerol 3-phosphate; proton; Water; Hexadecanoate (n-C16:0); Hg2+; L-histidine; Hypoxanthine; potassium; D-lactate; L-lactate; Lactose; L-lysine; L-malate; Maltose; D-Mannose; methanol; D-Methionine; L-methionine; L-methionine-R-sulfoxide; L-Methionine Sulfoxide; magnesium; Mn2+; D-Mannitol; Menaquinone 8; Sodium; Nitrosochloramphenicol; Ammonium; NMN; Nitrazepam, Benzalin, Neozepam; O2; octadecanoate (n-C18:0); Ornithine; oxalate(2-); Lead; L-phenylalanine; Protoheme; hydrogenphosphate; Pimelate; Propionate; Diphosphate; L-proline; Putrescine; Pyruvate; R406; R788 (Fostamatinib); Salicin; D-glucitol; D-serine; L-serine; sulfate; Spermidine; Succinate; Sucrose; Taurine; taurocholate; taurochenodeoxycholate; Taurodeoxycholic acid; Toluene; Trehalose; L-tryptophan; tetradecanoate (n-C14:0); L-tyrosine; aldehydo-D-xylose; Zinc.

Boundary reactions, cytosol, both ways: Produced biomass; Peptidoglycan polymer (n-1 subunits); Sulfur; Thiocarboxy-[ThiS protein].